A KEGG organism pathway
Organism: Candidatus Nitrosopumilus koreensis (Prokaryotes > Archaea > Nitrososphaerota > Nitrosopumilus)
Projected from a reference pathway through KEGG orthologs, so not all of it need apply to this organism.

Reactions:
- Methane => Methanol. Methane + Hydroquinone + Oxygen <=> Methanol + Quinone + H2O (R09518, EC 1.14.18.3). Catalysed by methane/ammonia monooxygenase subunit B: NKOR_08185.

Other genes on the map:
- NKOR_08180: ammonia monooxygenase/methane monooxygenase subunit

The pathway described above: Methane metabolism - Candidatus Nitrosopumilus koreensis
KEGG pathway nkr00680
Class: Metabolism > Energy metabolism

Methane is metabolized principally by methanotrophs and methanogens in the global carbon cycle. Methanotrophs consume methane as the only source of carbon, while methanogens produce methane as a metabolic byproduct. Methylotrophs, which are microorganisms that can obtain energy for growth by oxidizing one-carbon compounds, such as methanol and methane, are situated between methanotrophs and methanogens. Methanogens can obtain energy for growth by converting a limited number of substrates to methane under anaerobic conditions. Three types of methanogenic pathways are known: CO2 to methane, methanol to methane, and acetate to methane. Methanogens use 2-mercaptoethanesulfonate (CoM; coenzyme M) as the terminal methyl carrier in methanogenesis and have four enzymes for CoM biosynthesis. Coenzyme B-Coenzyme M heterodisulfide reductase (Hdr), requiring for the final reaction steps of methanogenic pathway, is divided into two types: cytoplasmic HdrABC in most methanogens and membrane-bound HdrED in Methanosarcina species. In methanotrophs and methyltrophs methane is oxidized to form formaldehyde, which is at the diverging point for further oxidation to CO2 for energy source and assimilation for biosynthesis. There are three pathways that convert formaldehyde to C2 or C3 compounds: serine pathway, ribulose monophosphate pathway, and xylulose monophosphate pathway. The first two pathways are found in prokaryotes and the third is found in yeast. As a special case of methylotrophs, various amines can be used as carbon sources in trimethylamine metabolism.

Modules complete in this genome:
- F420 biosynthesis, archaea (M00378)
